Organism: Spirodela polyrhiza
Source: MapMan bin assignment (MapMan store resource 545)

SYP5-group component (2):
spipo13g0028500, spipo32g0011700

SYP6-group component (1):
spipo5g0027800

SYP7-group component (2):
spipo21g0031700, spipo8g0039100

Bs14-group component (2):
spipo10g0008300, spipo16g0040400

SFT12-group component (1):
spipo24g0021900

MapMan bin: Vesicle trafficking > multi-pathway trafficking regulation > target membrane fusion > SNARE membrane fusion complexes > Qc-type SNARE components
Identifier: 22.5.3.1.4
Parent bin: Vesicle trafficking > multi-pathway trafficking regulation > target membrane fusion > SNARE membrane fusion complexes
Child terms with annotated genes: Vesicle trafficking > multi-pathway trafficking regulation > target membrane fusion > SNARE membrane fusion complexes > Qc-type SNARE components > SYP5-group component (2); Vesicle trafficking > multi-pathway trafficking regulation > target membrane fusion > SNARE membrane fusion complexes > Qc-type SNARE components > SYP6-group component (1); Vesicle trafficking > multi-pathway trafficking regulation > target membrane fusion > SNARE membrane fusion complexes > Qc-type SNARE components > SYP7-group component (2); Vesicle trafficking > multi-pathway trafficking regulation > target membrane fusion > SNARE membrane fusion complexes > Qc-type SNARE components > Bs14-group component (2); Vesicle trafficking > multi-pathway trafficking regulation > target membrane fusion > SNARE membrane fusion complexes > Qc-type SNARE components > SFT12-group component (1)
